L-tryptophan biosynthesis in Desulfomarina profundi

Class: Amino-acid biosynthesis. Proteins placed by automatic annotation (unreviewed entries).

Sub-pathway: L-tryptophan from chorismate
Step 2 of 5: anthranilate phosphoribosyltransferase (EC 2.4.2.18). Genes: trpD (DGMP_09990, A0A8D5JQR1)
  N-(5-phospho-beta-D-ribosyl)anthranilate + diphosphate = 5-phospho-alpha-D-ribose 1-diphosphate + anthranilate [RHEA:11768]
Step 3 of 5: phosphoribosylanthranilate isomerase (EC 5.3.1.24). Genes: trpF (DGMP_10210, A0A8D5FFE9)
  N-(5-phospho-beta-D-ribosyl)anthranilate = 1-(2-carboxyphenylamino)-1-deoxy-D-ribulose 5-phosphate [RHEA:21540]
Step 4 of 5: indole-3-glycerol-phosphate synthase (EC 4.1.1.48). Genes: trpC (DGMP_10200, A0A8D5FEU6)
  1-(2-carboxyphenylamino)-1-deoxy-D-ribulose 5-phosphate + H(+) = (1S,2R)-1-C-(indol-3-yl)glycerol 3-phosphate + CO2 + H2O [RHEA:23476]
Step 5 of 5: tryptophan synthase (EC 4.2.1.20). Genes: trpB2 (DGMP_22460, A0A8D5FM49), trpA (DGMP_11630, A0A8D5JNS6), trpB1 (DGMP_11640, A0A8D5JQW9)
  (1S,2R)-1-C-(indol-3-yl)glycerol 3-phosphate + L-serine = D-glyceraldehyde 3-phosphate + L-tryptophan + H2O [RHEA:10532]
